Organism: Onishia taeanensis. Proteins placed by automatic annotation (unreviewed entries).

Member: 6-carboxytetrahydropterin synthase (EC 4.1.2.50). Genes: SAMN05216571_11929 (A0A1G7V693)
  7,8-dihydroneopterin 3'-triphosphate + H2O = 6-carboxy-5,6,7,8-tetrahydropterin + triphosphate + acetaldehyde + 2 H(+) [RHEA:27966]
Member: 7-carboxy-7-deazaguanine synthase (EC 4.3.99.3). Genes: queE (SAMN05216571_11928, A0A1G7V7P0)
  6-carboxy-5,6,7,8-tetrahydropterin + H(+) = 7-carboxy-7-carbaguanine + NH4(+) [RHEA:27974]
Member: 7-cyano-7-deazaguanine synthase (EC 6.3.4.20). Genes: queC (SAMN05216571_11927, A0A1G7V704)
  7-carboxy-7-carbaguanine + NH4(+) + 2 ATP = 7-cyano-7-carbaguanine + 2 AMP + 2 diphosphate + 2 H(+) [RHEA:27982]

Pathway: 7-cyano-7-deazaguanine biosynthesis (purine metabolism) in Onishia taeanensis.
